Organism: Chlamydomonas reinhardtii
Source: MapMan bin assignment (MapMan 3, JGI v5.5)

Genes assigned to this bin (6):
CHLRE_02g118400v5, CHLRE_05g234652v5, CHLRE_12g536900v5, CHLRE_14g613200v5, CHLRE_14g630871v5, CHLRE_16g692901v5

MapMan bin: cell > organisation;RNA > transcription
Parent bin: cell > organisation;RNA
